EMBL GEMs Microbacterium hominis NBRC 15708: Inorganic Ion Transport and Metabolism
Organism: Microbacterium hominis NBRC 15708
34 reactions and 21 genes.
The model file names no subsystems; reactions are grouped by the subsystem or pathway that their identifiers have in BiGG, VMH, KEGG or MetaCyc, so a group may be only a fragment of its pathway.

- Calcium [cytosol] + Sodium [periplasm] ⇌ Sodium [cytosol] + Calcium [periplasm]. Calcium / sodium antiporter (1:1), no gene assigned.
- ATP [cytosol] + Cu2+ [cytosol] + H2O [cytosol] → ADP [cytosol] + H+ [cytosol] + Phosphate [cytosol] + Cu2+ [periplasm]. Copper (Cu+2) ABC transporter (periplasm) (EC 3.6.3.4), encoded by WP_082734040.1.
- Enterochelin + UDPglucose → H+ + UDP + Enterobactin monoglycosylated in the cytosol. Glycosyl transferase, no gene assigned.
- UDPglucose + Enterobactin monoglycosylated → H+ + UDP + Salmochelin-S4 in the cytosol. Glycosyl transferase, no gene assigned.
- Reduced FMN + Methanesulfonate + O2 → Formaldehyde + FMN + H+ + H2O + Sulfite in the cytosol. FMNH2-dependent monooxygenase (methanesulfonate) (EC 1.14.14.5), encoded by WP_060959979.1 or WP_060960867.1.
- ATP [cytosol] + H2O [cytosol] + Fe2+ [periplasm] → ADP [cytosol] + Fe2+ [cytosol] + H+ [cytosol] + Phosphate [cytosol]. Iron (II) transport via ABC system (periplasm), encoded by WP_060958600.1.
- Fe2+ [periplasm] + H+ [periplasm] → Fe2+ [cytosol] + H+ [cytosol]. Iron (II) transport in via proton symport (periplasm), encoded by WP_082734158.1.
- Enterochelin [periplasm] + H+ [periplasm] → H+ [cytosol] + Enterochelin [extracellular space]. Enterochelin transport (secretion periplasm), encoded by WP_060960444.1.
- 4 Fe2+ + 4 H+ + O2 → 4 Fe3+ + 2 H2O in the periplasm. Ferroxidase (EC 1.16.3.1), encoded by WP_060960784.1.
- ATP [cytosol] + H2O [cytosol] + Hg2+ [cytosol] → ADP [cytosol] + H+ [cytosol] + Phosphate [cytosol] + Hg2+ [periplasm]. Mercury (Hg+2) ABC transporter (periplasm), encoded by WP_082734040.1.
- Potassium [cytosol] + H+ [periplasm] → H+ [cytosol] + Potassium [periplasm]. Potassium transport out via proton antiport (periplasm), encoded by WP_061782331.1.
- ATP [cytosol] + H2O [cytosol] + Magnesium [periplasm] → ADP [cytosol] + H+ [cytosol] + Magnesium [cytosol] + Phosphate [cytosol]. Magnesium (Mg+2) ABC transporter (ubtake, periplasm) (EC 3.6.3.2), encoded by WP_060959830.1 or WP_060960164.1.
- Sodium [cytosol] + 2 H+ [periplasm] → 2 H+ [cytosol] + Sodium [periplasm]. Sodium proton antiporter (H:NA is 2) (periplasm), encoded by WP_060958336.1 or WP_060959806.1.
- Sodium [cytosol] + H+ [periplasm] → H+ [cytosol] + Sodium [periplasm]. Sodium transport out via proton antiport (cytoplasm to periplasm), encoded by WP_061782331.1.
- Ammonium [periplasm] ⇌ Ammonium [cytosol]. Ammonia reversible transport (periplasm), spontaneous (no gene).
- H+ [periplasm] + Nitrite [periplasm] ⇌ H+ [cytosol] + Nitrite [cytosol]. Nitrite transport in via proton symport, reversible (periplasm), encoded by WP_060959152.1.
- O2 [periplasm] ⇌ O2 [cytosol]. O2 transport via diffusion (periplasm), spontaneous (no gene).
- ATP [cytosol] + H2O [cytosol] + Phosphate [periplasm] → ADP [cytosol] + H+ [cytosol] + 2 Phosphate [cytosol]. Phosphate transport via ABC system (uptake, periplasm) (EC 3.6.3.27), encoded by WP_060960205.1 and WP_060960446.1 and WP_061782354.1 and WP_082734079.1.
- H+ [periplasm] + Salmochelin-S4 [periplasm] → H+ [cytosol] + Salmochelin-S4 [extracellular space]. Salmochelin S4 transport secretion periplasm, no gene assigned.
- ATP [cytosol] + Cadmium [cytosol] + H2O [cytosol] → ADP [cytosol] + H+ [cytosol] + Phosphate [cytosol] + Cadmium [periplasm]. Cadmium (Cd+2) ABC transporter (periplasm) (EC 3.6.3.46), encoded by WP_082734040.1.
- Cadmium [periplasm] → Cadmium [cytosol]. Cadmium (+2) transport in via permease (no H+), no gene assigned.
- Cadmium [cytosol] + H+ [periplasm] → H+ [cytosol] + Cadmium [periplasm]. Cadmium (Cd+2) transport out via proton antiport (periplasm), encoded by WP_060959148.1.
- ATP [cytosol] + Co2+ [cytosol] + H2O [cytosol] → ADP [cytosol] + H+ [cytosol] + Phosphate [cytosol] + Co2+ [periplasm]. Cobalt (Co+2) ABC transporter (periplasm), encoded by WP_082734040.1.
- ATP [cytosol] + H2O [cytosol] + Co2+ [periplasm] → ADP [cytosol] + Co2+ [cytosol] + H+ [cytosol] + Phosphate [cytosol]. Cobalt II transport via ABC system periplasm I, no gene assigned.
- Co2+ [cytosol] + H+ [periplasm] → H+ [cytosol] + Co2+ [periplasm]. Cobalt (Co+2) transport out via proton antiport (periplasm), encoded by WP_060959148.1.
- Co2+ [periplasm] → Co2+ [cytosol]. Cobalt transport in via permease (no H+), no gene assigned.
- Mn2+ [cytosol] + H+ [periplasm] → H+ [cytosol] + Mn2+ [periplasm]. Manganese (Mn+2) transport out via proton antiport (periplasm), encoded by WP_060959148.1.
- ATP [cytosol] + H2O [cytosol] + Mn2+ [periplasm] → ADP [cytosol] + H+ [cytosol] + Mn2+ [cytosol] + Phosphate [cytosol]. Manganese Mn2 transport via ABC system periplasm (EC 3.6.3.35), encoded by WP_060959753.1 and WP_060959755.1 and WP_082734103.1.
- ATP [cytosol] + H2O [cytosol] + Nickel [cytosol] → ADP [cytosol] + H+ [cytosol] + Phosphate [cytosol] + Nickel [periplasm]. Nickle (Ni+2) ABC transporter (periplasm) (EC 3.6.3.24), encoded by WP_082734040.1.
- Nickel [periplasm] → Nickel [cytosol]. Nickel (+2) transport in via permease (no H+), no gene assigned.
- Nickel [cytosol] + H+ [periplasm] → H+ [cytosol] + Nickel [periplasm]. Nickle (Ni+2) transport out via proton antiport (periplasm), encoded by WP_060959148.1.
- ATP [cytosol] + H2O [cytosol] + Zinc [cytosol] → ADP [cytosol] + H+ [cytosol] + Phosphate [cytosol] + Zinc [periplasm]. Zinc (Zn+2) ABC transporter, efflux (periplasm) (EC 3.6.3.5), encoded by WP_082734040.1.
- ATP [cytosol] + H2O [cytosol] + Zinc [periplasm] → ADP [cytosol] + H+ [cytosol] + Phosphate [cytosol] + Zinc [cytosol]. Zinc (Zn+2) transport via ABC system (periplasm) (EC 3.6.3.5), encoded by WP_060959753.1 and WP_060959755.1 and WP_082734103.1.
- Zinc [cytosol] + H+ [periplasm] → H+ [cytosol] + Zinc [periplasm]. Zinc (Zn+2) transport out via proton antiport (periplasm), encoded by WP_060959148.1.